FMN biosynthesis in Kribbella antibiotica

Class: Cofactor biosynthesis. Proteins placed by automatic annotation (unreviewed entries).

Sub-pathway: FMN from riboflavin (ATP route)
Step 1 of 1: riboflavin kinase (EC 2.7.1.26); FAD synthase (EC 2.7.7.2). Genes: E1263_13985 (A0A4R4ZRX6)
  riboflavin + ATP = FMN + ADP + H(+) [RHEA:14357]
  FMN + ATP + H(+) = FAD + diphosphate [RHEA:17237]
